Organism: Ammonifex degensii KC4, genome GCF_000024605.1 (Clostridia); 5 of 8 orthologous groups of one pathway present.

- UbiE, Ubiquinone/menaquinone biosynthesis C-methylase UbiE/MenG (COG2226): ADEG_RS07330 (WP_015739427.1, 246 aa), ADEG_RS08125 (WP_015739581.1, 225 aa), ADEG_RS11315 (WP_169302552.1, 780 aa)
- BioF, 7-keto-8-aminopelargonate synthetase (COG0156; EC 2.3.1.47): ADEG_RS09270 (WP_211204561.1, 388 aa)
  6-carboxyhexanoyl-[ACP] + L-alanine + H(+) = (8S)-8-amino-7-oxononanoate + holo-[ACP] + CO2
- BioD, Dethiobiotin synthetase (COG0132; EC 6.3.3.3): ADEG_RS09275 (WP_015739799.1, 242 aa)
  (7R,8S)-7,8-diammoniononanoate + CO2 + ATP = (4R,5S)-dethiobiotin + ADP + phosphate + 3 H(+)
- BioB, Biotin synthase (COG0502; EC 2.8.1.6): ADEG_RS06290 (WP_015739232.1, 360 aa), ADEG_RS09295 (WP_211204563.1, 291 aa)
  (4R,5S)-dethiobiotin + (sulfur carrier)-SH + 2 reduced [2Fe-2S]-[ferredoxin] + 2 S-adenosyl-L-methionine = (sulfur carrier)-H + biotin + 2 5'-deoxyadenosine + 2 L-methionine + 2 oxidized [2Fe-2S]-[ferredoxin]
- BirA2, Biotin-protein ligase (COG0340; EC 6.3.4.15): ADEG_RS09445 (WP_015739829.1, 332 aa)
  biotin + L-lysyl-[protein] + ATP = N(6)-biotinyl-L-lysyl-[protein] + AMP + diphosphate + H(+)
Not found in this genome: CypX (COG2124), BioW (COG1424), BioA (COG0161)

Pathway or system: Biotin biosynthesis.
